Hypericibacter-adhaerens (paromita98/RECONSTRUCTION-OF-GENOME-SCALE-METABOLIC-MODEL): melatonin degradation I
Organism: Hypericibacter adhaerens
21 reactions.

1. UDPglucuronate beta-D-glucuronosyltransferase(acceptor-unspecific), EC 2.4.1.17
   UDPglucuronate + Estrone <-> UDP + Estrone glucuronide  (cytosol)

2. UDPglucuronate beta-D-glucuronosyltransferase(acceptor-unspecific), EC 2.4.1.17
   2 H+ + 2 UDPglucuronate + Bilirubin -> 2 UDP + Bilirubin-bisglucuronoside  (cytosol)

3. UDPglucuronate beta-D-glucuronosyltransferase(acceptor-unspecific), EC 2.4.1.17
   UDPglucuronate + Androsterone <-> UDP + Androsterone glucuronide  (cytosol)

4. 17beta-hydroxysteroid UDP-glucuronosyltransferase, EC 2.4.1.17
   UDPglucuronate + Testosterone <-> UDP + Testosterone glucuronide  (cytosol)

5. rxn02078, EC 2.4.1.17
   H+ + UDPglucuronate + Tretin M -> UDP + Retinoyl glucuronide  (cytosol)

6. UDPglucuronate beta-D-glucuronosyltransferase(acceptor-unspecific), EC 2.4.1.17
   UDPglucuronate + Estradiol <-> UDP + Estradiol-17beta 3-glucuronide  (cytosol)

7. UDPglucuronate beta-D-glucuronosyltransferase(acceptor-unspecific), EC 2.4.1.17
   UDPglucuronate + Etiocholan-3alpha-ol-17-one <-> UDP + Etiocholan-3alpha-ol-17-one 3-glucuronide  (cytosol)

8. UDPglucuronate beta-D-glucuronosyltransferase(acceptor-unspecific), EC 2.4.1.17
   UDPglucuronate + 2-Methoxyestrone <-> UDP + 2-Methoxyestrone 3-glucuronide  (cytosol)

9. UDPglucuronate beta-D-glucuronosyltransferase(acceptor-unspecific), EC 2.4.1.17
   UDPglucuronate + 2-Methoxyestradiol-17beta <-> UDP + 2-Methoxy-estradiol-17beta 3-glucuronide  (cytosol)

10. UDPglucuronate beta-D-glucuronosyltransferase(acceptor-unspecific), EC 2.4.1.17
   UDPglucuronate + Estriol <-> UDP + 16-Glucuronide-estriol  (cytosol)

11. UDP-glucuronate beta-D-glucuronosyltransferase, EC 2.4.1.17
   UDPglucuronate + Trichloroethanol <-> UDP + Urochloralic acid  (cytosol)

12. 3'-Phosphoadenylylsulfate:phenol sulfotransferase, EC 2.8.2.1
   3-phosphoadenylylsulfate + Phenol -> H+ + Adenosine 3-5-bisphosphate + Arylsulfate  (cytosol)

13. rxn11787, EC 2.4.1.17
   UDPglucuronate + SN-38 <-> UDP + SN-38G  (cytosol)

14. rxn11789, EC 2.4.1.17
   UDPglucuronate + Codeine <-> UDP + Codeine-6-glucuronide  (cytosol)

15. rxn11790, EC 2.4.1.17
   UDPglucuronate + Morphine <-> UDP + Morphine-3-glucuronide  (cytosol)

16. rxn11791, EC 2.4.1.17
   UDPglucuronate + Morphine <-> UDP + Morphine-6-glucuronide  (cytosol)

17. UDPglucuronate beta-D-glucuronosyltransferase (acceptor-unspecific), EC 2.4.1.17
   UDPglucuronate + ROH <-> UDP + Glucuronide  (cytosol)

18. UDP-glucuronate glucuronohydrolase, EC 2.4.1.17
   H2O + UDPglucuronate -> UDP + Glucuronate  (cytosol)

19. UDP-glucuronate glucuronohydrolase, EC 2.4.1.17
   H2O + UDPglucuronate -> UDP + beta-D-Glucuronic acid  (cytosol)

20. R09426, EC 2.4.1.17
   UDPglucuronate + 4-(Methylnitrosamino)-1-(3-pyridyl)-1-butanol <-> UDP + 4-(Methylnitrosamino)-1-(3-pyridyl)-1-butanol glucuronide  (cytosol)

21. R09427, EC 2.4.1.17
   H+ + UDPglucuronate + 4-(Methylnitrosamino)-1-(3-pyridyl)-1-butanol <-> UDP + NNAL-N-glucuronide  (cytosol)